L-homocysteine biosynthesis in Chionis minor

Class: Amino-acid biosynthesis. Proteins placed by automatic annotation (unreviewed entries).

Sub-pathway: L-homocysteine from S-adenosyl-L-homocysteine
Step 1 of 1: adenosylhomocysteinase (EC 3.13.2.1). Genes: Ahcyl1 (CHIMIN_R08438, A0A7K7F8Y2), Ahcya (CHIMIN_R08504, A0A7K7FA82), Ahcyl2 (CHIMIN_R14260, A0A7K7G0F1)
  S-adenosyl-L-homocysteine + H2O = L-homocysteine + adenosine [RHEA:21708]
